Integrated stress response (ISR) signaling pathway - Entomospira entomophila
KEGG pathway eet04156
Organism: Entomospira entomophila (Prokaryotes > Bacteria > Spirochaetota > Entomospira)
Projected from a reference pathway through KEGG orthologs, so not all of it need apply to this organism.
Only part of this genome's gene assignments is listed here.
Class: Cellular Processes > Cell growth and death

Genes
* dnaK (PVA45_02440): molecular chaperone DnaK [K04043]
* groL (PVA45_04575): chaperonin GroEL [K04077; EC 5.6.1.7]
* htpG (PVA45_00200): molecular chaperone HtpG [K04079]
